5-phospho-alpha-D-ribose 1-diphosphate biosynthesis in Kosakonia cowanii JCM 10956 = DSM 18146

Class: Metabolic intermediate biosynthesis. Proteins placed by automatic annotation (unreviewed entries).

Sub-pathway: 5-phospho-alpha-D-ribose 1-diphosphate from D-ribose 5-phosphate (route I)
Step 1 of 1: ribose-phosphate diphosphokinase (EC 2.7.6.1). Genes: prs (BWI95_17745, A0A807LND0)
  D-ribose 5-phosphate + ATP = 5-phospho-alpha-D-ribose 1-diphosphate + AMP + H(+) [RHEA:15609]

Not placed at a step:
Member: phosphopentomutase (EC 5.4.2.7). Genes: deoB (BWI95_02310, A0A807LDM7)
  2-deoxy-alpha-D-ribose 1-phosphate = 2-deoxy-D-ribose 5-phosphate [RHEA:27658]
  alpha-D-ribose 1-phosphate = D-ribose 5-phosphate [RHEA:18793]
